Deubiquitination

Organism: Plasmodium falciparum
Source: Reactome R-PFA-5688426; GO: protein deubiquitination (GO:0016579)

Inferred computationally, by protein orthology, from the curated human pathway; names of forms and residue numbers follow that pathway's proteins.

PMID: 20074029, 3025210, 22201797, 9034192, 16325574, 20418328, 15571815, 12944365, 23845989, 19243136, 23219552, 23463011

Parent pathway: Post-translational protein modification
Contains the pathways:
- Josephin domain DUBs
- Ub-specific processing proteases
- UCH proteinases
- Metalloprotease DUBs
- Ovarian tumor domain proteases

Genes (sub-pathways included) (49): C6KST3, O77396, PF3D7_0205900, PF3D7_0312300, PF3D7_0413600, PF3D7_0527200, PF3D7_0617800, PF3D7_0619400, PF3D7_0623800, PF3D7_0726500, PF3D7_0815700, PF3D7_0819600, PF3D7_0912900, PF3D7_1008400, PF3D7_1011700, PF3D7_1017900, PF3D7_1030500, PF3D7_1111900, PF3D7_1129200, PF3D7_1130400, PF3D7_1211800, PF3D7_1226800, PF3D7_1248900, PF3D7_1306400, PF3D7_1311500, PF3D7_1313000, PF3D7_1349300, PF3D7_1368100, PF3D7_1402300, PF3D7_1408700, PF3D7_1414000, PF3D7_1414700, PF3D7_1466300, Q7K6A9, Q8I0U7, Q8I261, Q8I6T3, Q8IAR3, Q8IBI3, Q8ID50, Q8IDG2, Q8IDG3, Q8IJT1, Q8IK90, Q8IKC9, RPS3A, UCH54, UCHL3, pTKL